# C5-Branched dibasic acid metabolism - Desulfofustis limnaeus
KEGG pathway dlm00660
Organism: Desulfofustis limnaeus (Prokaryotes > Bacteria > Thermodesulfobacteriota > Desulfofustis)
Derived from the reference map by orthology, which does not show that the pathway is active here.
Class: Metabolism > Carbohydrate metabolism

Isoleucine biosynthesis, pyruvate => 2-oxobutanoate (module M00535, partly present):
Step 1: Pyruvate => (R)-2-Methylmalate. Reaction R07399. No gene is listed for this step.
Step 2: (R)-2-Methylmalate <=> 2-Methylmaleate. (R)-2-Methylmalate <=> 2-Methylmaleate + H2O (R03896, EC 4.2.1.35). Catalysed by 3-isopropylmalate/(R)-2-methylmalate dehydratase large subunit: leuC_1 (DPPLL_15070), leuC_2 (DPPLL_31680); 3-isopropylmalate/(R)-2-methylmalate dehydratase small subunit: leuD_1 (DPPLL_15060), leuD_2 (DPPLL_31670).
Step 3: 2-Methylmaleate <=> D-erythro-3-Methylmalate. 2-Methylmaleate + H2O <=> D-erythro-3-Methylmalate (R03898, EC 4.2.1.35). Catalysed by 3-isopropylmalate/(R)-2-methylmalate dehydratase large subunit: leuC_1, leuC_2; 3-isopropylmalate/(R)-2-methylmalate dehydratase small subunit: leuD_1, leuD_2.
Step 4: D-erythro-3-Methylmalate <=> 2-Oxobutanoate. 2-Oxobutanoate + CO2 + NADH + H+ <=> D-erythro-3-Methylmalate + NAD+ (R00994, EC 1.1.1.85). Catalysed by 3-isopropylmalate dehydrogenase: leuB (DPPLL_09940).

Further reactions:
* Pyruvate => (S)-2-Acetolactate. (S)-2-Acetolactate + CO2 <=> 2 Pyruvate (R00226, EC 2.2.1.6). Catalysed by acetolactate synthase I/II/III large subunit: ilvG (DPPLL_07540), ilvB-2 (DPPLL_11120), ilvB-1 (DPPLL_18690); acetolactate synthase I/III small subunit: ilvN (DPPLL_07520), DPPLL_18680.
* Itaconate <=> Itaconyl-CoA. ATP + Itaconate + CoA <=> ADP + Orthophosphate + Itaconyl-CoA (R02404, EC 6.2.1.5). Catalysed by succinyl-CoA synthetase alpha subunit: DPPLL_22660, sucD (DPPLL_38350); succinyl-CoA synthetase beta subunit: DPPLL_22680, sucC (DPPLL_38360).
